Hexose metabolism in Enterococcus caccae ATCC BAA-1240

Class: Carbohydrate metabolism. Proteins placed by automatic annotation (unreviewed entries).

Member: aldose 1-epimerase (EC 5.1.3.3). Genes: UC7_01699 (R3WEN4)
  alpha-D-glucose = beta-D-glucose [RHEA:10264]
